Pathway: Non-homologous end-joining - Pygoscelis adeliae (Adelie penguin)
KEGG pathway padl03450
Organism: Pygoscelis adeliae (Adelie penguin) (Eukaryotes > Animals > Birds > other Neoaves)
Derived from the reference map by orthology, which does not show that the pathway is active here.
Only part of this genome's gene assignments is listed here.
Class: Genetic Information Processing > Replication and repair

Genes:
- DNTT (103916289): DNA nucleotidylexotransferase [K00977; EC 2.7.7.31]
- POLL (103916273): DNA polymerase lambda isoform X1 [K03512; EC 2.7.7.7, 4.2.99.-]
- FEN1 (103914256): flap endonuclease-1 [K04799; EC 3.1.-.-]
- PRKDC (103923190): DNA-dependent protein kinase catalytic subunit [K06642; EC 2.7.11.1]
- LIG4 (103924770): DNA ligase 4 [K10777; EC 6.5.1.1]
- MRE11 (103926043): double-strand break repair protein MRE11 [K10865]
- RAD50 (103915802): DNA repair protein RAD50 [K10866; EC 3.6.-.-]
- XRCC6 (103915198): ATP-dependent DNA helicase 2 subunit 1 [K10884]
- XRCC5 (103916534): ATP-dependent DNA helicase 2 subunit 2 [K10885]
- XRCC4 (103923443): DNA-repair protein XRCC4 [K10886]
- DCLRE1C (103915033): DNA cross-link repair 1C protein [K10887; EC 3.1.-.-]
- NHEJ1 (103917684): non-homologous end-joining factor 1 [K10980]
